One subsystem of EMBL GEMs Campylobacter hepaticus HV10, a genome-scale metabolic model of Campylobacter hepaticus HV10: 29 reactions and 15 genes.
The model file names no subsystems; reactions are grouped by the subsystem or pathway that their identifiers have in BiGG, VMH, KEGG or MetaCyc, so a group may be only a fragment of its pathway.

reaction | equation | compartment | EC | gene rule | PMID
Acetoacetate transport via proton symport | Acetoacetate [extracellular space] + H+ [extracellular space] <-> Acetoacetate [cytosol] + H+ [cytosol] | several | - | A2J15_RS03530 [WP_066776610_1] | -
Acetaldehyde reversible transport | Acetaldehyde [extracellular space] <-> Acetaldehyde [cytosol] | several | - | none (spontaneous) | -
2 oxoglutarate reversible transport via symport | 2-Oxoglutarate [extracellular space] + H+ [extracellular space] <-> 2-Oxoglutarate [cytosol] + H+ [cytosol] | several | - | A2J15_RS06625 [WP_066779022_1] | -
L alanine reversible transport via proton symport | L-Alanine [extracellular space] + H+ [extracellular space] <-> L-Alanine [cytosol] + H+ [cytosol] | several | - | A2J15_RS02370 [WP_066778366_1] | -
Butyrate transport via proton symport, reversible | Butyrate (n-C4:0) [extracellular space] + H+ [extracellular space] <-> Butyrate (n-C4:0) [cytosol] + H+ [cytosol] | several | - | A2J15_RS03530 [WP_066776610_1] | -
Benzoate transport (diffusion) | Benzoate [extracellular space] <-> Benzoate [cytosol] | several | - | none (spontaneous) | -
CO2 transporter via diffusion | CO2 [extracellular space] <-> CO2 [cytosol] | several | - | none (spontaneous) | -
D-glucose transport in via proton symport | D-Glucose [extracellular space] + H+ [extracellular space] -> D-Glucose [cytosol] + H+ [cytosol] | several | - | A2J15_RS02965 [WP_066778095_1] | -
Guanine reversible transport via proton symport | Guanine [extracellular space] + H+ [extracellular space] -> Guanine [cytosol] + H+ [cytosol] | several | - | A2J15_RS04625 [WP_066777008_1] | -
H2O transport via diffusion | H2O [extracellular space] <-> H2O [cytosol] | several | - | none (spontaneous) | -
H2St | Hydrogen sulfide [extracellular space] <-> Hydrogen sulfide [cytosol] | several | - | none (spontaneous) | -
Hypoxanthine reversible transport via proton symport | H+ [extracellular space] + Hypoxanthine [extracellular space] -> H+ [cytosol] + Hypoxanthine [cytosol] | several | - | A2J15_RS04625 [WP_066777008_1] | -
Potassium reversible transport  via proton symport | H+ [extracellular space] + Potassium [extracellular space] -> H+ [cytosol] + Potassium [cytosol] | several | - | A2J15_RS00595 [WP_066776084_1] or A2J15_RS00840 [WP_066776218_1] | -
L lactate reversible transport via proton symport | H+ [extracellular space] + L-Lactate [extracellular space] <-> H+ [cytosol] + L-Lactate [cytosol] | several | - | A2J15_RS05675 [WP_066778438_1] | -
Methanol diffusion | Methanol [extracellular space] <-> Methanol [cytosol] | several | - | - | -
Nicotinic acid transport | Nicotinate [extracellular space] -> Nicotinate [cytosol] | several | - | - | -
Sodium proton antiporter  HNA is 11 | Sodium [cytosol] + H+ [extracellular space] -> H+ [cytosol] + Sodium [extracellular space] | several | - | A2J15_RS05115 [WP_066777677_1] | -
Sodium proton antiporter (H:NA is 1.5) | 2 Sodium [cytosol] + 3 H+ [extracellular space] -> 3 H+ [cytosol] + 2 Sodium [extracellular space] | several | - | WP_083074308.1 | -
Ammonia reversible transport | Ammonium [extracellular space] <-> Ammonium [cytosol] | several | - | none (spontaneous) | -
NO transport (diffusion) | Nitric oxide [extracellular space] <-> Nitric oxide [cytosol] | several | - | - | -
O2 transport  diffusion | O2 [extracellular space] <-> O2 [cytosol] | several | - | none (spontaneous) | -
L proline reversible transport via proton symport | H+ [extracellular space] + L-Proline [extracellular space] <-> H+ [cytosol] + L-Proline [cytosol] | several | - | A2J15_RS06775 [WP_066778929_1] | -
Na+/Proline-L symporter | Sodium [extracellular space] + L-Proline [extracellular space] -> Sodium [cytosol] + L-Proline [cytosol] | several | - | putP [WP_066779415_1] | -
L-serine via sodium symport | Sodium [extracellular space] + L-Serine [extracellular space] -> Sodium [cytosol] + L-Serine [cytosol] | several | - | sstT [WP_066778729_1] | -
Spermidine transport out via proton antiport | Spermidine [cytosol] + H+ [extracellular space] -> H+ [cytosol] + Spermidine [extracellular space] | several | - | A2J15_RS04655 [WP_066776988_1] | -
Succinate transport via proton symport | H+ [extracellular space] + Succinate [extracellular space] <-> H+ [cytosol] + Succinate [cytosol] | several | - | A2J15_RS05645 [WP_066778450_1] | -
Thymidine transport in via sodium symport | Sodium [extracellular space] + Thymidine [extracellular space] -> Sodium [cytosol] + Thymidine [cytosol] | several | - | - | -
L-threonine  via sodium symport | Sodium [extracellular space] + L-Threonine [extracellular space] -> Sodium [cytosol] + L-Threonine [cytosol] | several | - | sstT [WP_066778729_1] | -
Xanthine reversible transport | Xanthine [extracellular space] <-> Xanthine [cytosol] | several | - | - | -

Subsystem: Transport, extracellular